Organism: Oxynema aestuarii AP17. Proteins placed by automatic annotation (unreviewed entries).

Sub-pathway: FMN from riboflavin (ATP route)
Step 1 of 1: riboflavin kinase (EC 2.7.1.26); FAD synthase (EC 2.7.7.2). Genes: HCG48_24075 (A0A6H1U340)
  riboflavin + ATP = FMN + ADP + H(+) [RHEA:14357]
  FMN + ATP + H(+) = FAD + diphosphate [RHEA:17237]

Pathway: FMN biosynthesis (cofactor biosynthesis) in Oxynema aestuarii AP17.
